MapMan bin: Secondary metabolism > terpenoids > methylerythritol phosphate (MEP) pathway
Species: Coffea canephora
Database: MapMan bin assignment (PLAZA 5.0)
Identifier: 9.1.2
Parent bin: Secondary metabolism > terpenoids
Child terms with annotated genes: Secondary metabolism > terpenoids > methylerythritol phosphate (MEP) pathway > 1-deoxy-d-xylulose 5-phosphate import (3); Secondary metabolism > terpenoids > methylerythritol phosphate (MEP) pathway > 1-deoxy-D-xylulose 5-phosphate synthase (DXS) (4); Secondary metabolism > terpenoids > methylerythritol phosphate (MEP) pathway > 1-deoxy-D-xylulose 5-phosphate reductase (DXR) (3); Secondary metabolism > terpenoids > methylerythritol phosphate (MEP) pathway > 4-diphosphocytidyl-2-C-methyl-D-erythritol synthase (1); Secondary metabolism > terpenoids > methylerythritol phosphate (MEP) pathway > 4-diphosphocytidyl-2-C-methyl-D-erythritol kinase (1); Secondary metabolism > terpenoids > methylerythritol phosphate (MEP) pathway > 2-C-methyl-D-erythritol 2,4-cyclodiphosphate synthase (1); Secondary metabolism > terpenoids > methylerythritol phosphate (MEP) pathway > 4-hydroxy-3-methylbut-2-enyl diphosphate synthase (1); Secondary metabolism > terpenoids > methylerythritol phosphate (MEP) pathway > 4-hydroxy-3-methylbut-2-enyl diphosphate reductase (1)

Secondary metabolism > terpenoids > methylerythritol phosphate (MEP) pathway > 1-deoxy-d-xylulose 5-phosphate import (3):
Cc10_g08010, Cc10_g08000, Cc05_g03120

Secondary metabolism > terpenoids > methylerythritol phosphate (MEP) pathway > 1-deoxy-D-xylulose 5-phosphate synthase (DXS) (4):
- Cc03_g02540
- Cc06_g13680
- Cc07_g13880
- Cc11_g01700

Secondary metabolism > terpenoids > methylerythritol phosphate (MEP) pathway > 1-deoxy-D-xylulose 5-phosphate reductase (DXR) (3):
Cc00_g09910, Cc04_g14010, Cc04_g14070

Secondary metabolism > terpenoids > methylerythritol phosphate (MEP) pathway > 4-diphosphocytidyl-2-C-methyl-D-erythritol synthase (1):
- Cc02_g23630

Secondary metabolism > terpenoids > methylerythritol phosphate (MEP) pathway > 4-diphosphocytidyl-2-C-methyl-D-erythritol kinase (1):
Cc01_g07140

Secondary metabolism > terpenoids > methylerythritol phosphate (MEP) pathway > 2-C-methyl-D-erythritol 2,4-cyclodiphosphate synthase (1):
Cc08_g15230

Secondary metabolism > terpenoids > methylerythritol phosphate (MEP) pathway > 4-hydroxy-3-methylbut-2-enyl diphosphate synthase (1):
- Cc01_g11160

Secondary metabolism > terpenoids > methylerythritol phosphate (MEP) pathway > 4-hydroxy-3-methylbut-2-enyl diphosphate reductase (1):
Cc02_g17960
